Peptidoglycan recycling in Vagococcus martis

Class: Cell wall biogenesis. Proteins placed by automatic annotation (unreviewed entries).

Member: anhydro-N-acetylmuramic acid kinase (EC 2.7.1.170). Genes: anmK (BW731_04785, A0A1V4DGE5)
  1,6-anhydro-N-acetyl-beta-muramate + ATP + H2O = N-acetyl-D-muramate 6-phosphate + ADP + H(+) [RHEA:24952]
